# Phenylalanine metabolism - Heyndrickxia sporothermodurans
KEGG pathway hspo00360
Organism: Heyndrickxia sporothermodurans (Prokaryotes > Bacteria > Bacilli > Heyndrickxia)
Derived from the reference map by orthology, which does not show that the pathway is active here.
Only part of this genome's gene assignments is listed here.
Class: Metabolism > Amino acid metabolism

[Reactions]
  Phenylacetyl-CoA => 2-(1,2-Epoxy-1,2-dihydrophenyl)acetyl-CoA. Phenylacetyl-CoA + Oxygen + NADPH + H+ <=> 2-(1,2-Epoxy-1,2-dihydrophenyl)acetyl-CoA + H2O + NADP+ (R09838, EC 1.14.13.149). Catalysed by ring-1,2-phenylacetyl-CoA epoxidase subunit PaaA: paaG (JGZ69_00720); ring-1,2-phenylacetyl-CoA epoxidase subunit PaaB: paaH (JGZ69_00715); ring-1,2-phenylacetyl-CoA epoxidase subunit PaaC: paaC (JGZ69_00710); ring-1,2-phenylacetyl-CoA epoxidase subunit PaaD: paaJ (JGZ69_00705).
  (3S)-3-Hydroxyadipyl-CoA => 3-Oxoadipyl-CoA. (3S)-3-Hydroxyadipyl-CoA + NAD+ <=> 3-Oxoadipyl-CoA + NADH + H+ (R06941, EC 1.1.1.157). Catalysed by 3-hydroxybutyryl-CoA dehydrogenase: JGZ69_19785.
  D-Phenylalanine <=> Phenylpyruvate. D-Phenylalanine + 2-Oxoglutarate <=> Phenylpyruvate + D-Glutamate (R01582, EC 2.6.1.21). Catalysed by D-alanine transaminase: dat (JGZ69_14540).
